Lj0g3v0284449 targets (part 4 of 4)
Lotus japonicus, PlantRegMap

Method: promoter scan with the factor's binding motif, no further support

Genes with the motif in their promoter, continued:
Lj4g3v1983670, Lj3g3v3033190, Lj4g3v1877090, Lj0g3v0126459, Lj1g3v1218980, Lj3g3v2904060, Lj1g3v1364490, Lj0g3v0039309, Lj1g3v0415170, Lj2g3v0776950, Lj1g3v2626220, Lj0g3v0005069, Lj1g3v0748100, Lj0g3v0134579, Lj6g3v0857940, Lj0g3v0172599, Lj0g3v0082489, Lj0g3v0078519, Lj0g3v0210819, Lj1g3v2093280, Lj0g3v0145809, Lj2g3v1241140, Lj0g3v0206079, Lj3g3v3639720, Lj5g3v0962750,
Lj5g3v0921150, Lj5g3v2183790, Lj5g3v1015520, Lj0g3v0184909, Lj0g3v0135529, Lj0g3v0076699, Lj6g3v0753250, Lj3g3v1931860, Lj0g3v0196069, Lj2g3v0561160, Lj0g3v0120819, Lj0g3v0212589, Lj4g3v1534980, Lj6g3v1629720, Lj5g3v2078240, Lj6g3v0434010, Lj0g3v0169749, Lj3g3v3337580, Lj2g3v1613160, Lj0g3v0134159, Lj0g3v0124839, Lj4g3v1896060, Lj5g3v1900620, Lj1g3v3172180, Lj4g3v1635380,
Lj4g3v0879150, Lj4g3v1034180, Lj5g3v1371540, Lj2g3v0635370, Lj5g3v1605690, Lj0g3v0008369, Lj1g3v3975640, Lj6g3v0938200, Lj1g3v4830160, Lj1g3v4484110, Lj0g3v0161039, Lj0g3v0158759, Lj0g3v0288399, Lj0g3v0178979, Lj0g3v0128139, Lj0g3v0228209, Lj0g3v0282219, Lj0g3v0235149, Lj0g3v0226649, Lj5g3v0526400, Lj1g3v1809900, Lj1g3v1091160, Lj2g3v0766460, Lj3g3v0948300, Lj2g3v2135950,
Lj2g3v3106030, Lj0g3v0173339, Lj0g3v0235859, Lj4g3v0244090, Lj3g3v0821340, Lj1g3v2625890, Lj5g3v2166270, Lj1g3v0514170, Lj2g3v0227020, Lj3g3v0463500, Lj1g3v0052060, Lj0g3v0202139, Lj1g3v4863050, Lj1g3v2979260, Lj0g3v0173769, Lj4g3v2293380, Lj2g3v1172560, Lj1g3v4484140, Lj3g3v3639030, Lj3g3v3236510, Lj0g3v0008659, Lj2g3v0632590, Lj0g3v0112859, Lj0g3v0177189, Lj3g3v3055600,
Lj0g3v0205619, Lj6g3v1559340, Lj0g3v0240519, Lj1g3v2294940, Lj0g3v0081809, Lj2g3v0724280, Lj1g3v1815530, Lj0g3v0093359, Lj0g3v0160719, Lj2g3v1277580, Lj1g3v0465600, Lj3g3v2920970, Lj1g3v2512630, Lj0g3v0106289, Lj0g3v0208109, Lj0g3v0209289, Lj4g3v1335400, Lj0g3v0140589, Lj0g3v0111069, Lj6g3v1177210, Lj0g3v0152279, Lj5g3v0962740, Lj1g3v1548720, Lj0g3v0006579, Lj0g3v0258279,
Lj4g3v0338250, Lj0g3v0175279, Lj0g3v0049269, Lj2g3v1550250, Lj4g3v1083980, Lj3g3v0512990, Lj0g3v0004469, Lj0g3v0035489, Lj6g3v1753390, Lj5g3v1359430, Lj3g3v1983380, Lj2g3v2376960, Lj5g3v0931550, Lj5g3v1811100, Lj0g3v0062389, Lj0g3v0028609, Lj1g3v3948100, Lj1g3v1479430, Lj1g3v4485300, Lj6g3v0925660, Lj3g3v2315500, Lj6g3v1319710, Lj2g3v2902410, Lj0g3v0120649, Lj5g3v1003980,
Lj1g3v4668120, Lj4g3v0462710, Lj2g3v1020040, Lj4g3v0484690, Lj0g3v0264969, Lj4g3v1152960, Lj0g3v0137139, Lj4g3v1561580, Lj4g3v1213500, Lj3g3v1293370, Lj1g3v0589850, Lj3g3v2210440, Lj1g3v3182270, Lj0g3v0072709, Lj1g3v1183580, Lj0g3v0119599, Lj0g3v0043889, Lj0g3v0048449, Lj0g3v0043349, Lj0g3v0135109, Lj0g3v0253279, Lj4g3v2172780, Lj0g3v0244999, Lj6g3v1432260, Lj0g3v0213439,
Lj3g3v2542360, Lj5g3v1015790, Lj4g3v0654310, Lj1g3v3597160, Lj1g3v3847280, Lj0g3v0265059, Lj4g3v0149430, Lj5g3v2029660, Lj2g3v0635890, Lj4g3v2017250, Lj0g3v0188129, Lj6g3v0635240, Lj0g3v0086019, Lj1g3v4528530, Lj4g3v2578210, Lj0g3v0238549, Lj0g3v0118019, Lj0g3v0081559, Lj3g3v0932390, Lj2g3v3303490, Lj0g3v0060829, Lj0g3v0092739, Lj0g3v0160229, Lj2g3v2659330, Lj0g3v0131109,
Lj6g3v2192090, Lj1g3v0112950, Lj6g3v1838430, Lj1g3v4449180, Lj0g3v0141119, Lj0g3v0196779, Lj6g3v1302920, Lj0g3v0262319, Lj3g3v1064730, Lj3g3v3639840, Lj4g3v2215200, Lj0g3v0257659, Lj0g3v0023429, Lj4g3v2578290, Lj5g3v0529510, Lj3g3v0139620, Lj0g3v0002729, Lj0g3v0254619, Lj0g3v0093439, Lj0g3v0287399, Lj1g3v1965100, Lj0g3v0045569, Lj3g3v1820810, Lj0g3v0140349, Lj1g3v3833960,
Lj3g3v0966320, Lj2g3v0297100, Lj3g3v1788860, Lj0g3v0117049, Lj0g3v0251319, Lj0g3v0275979, Lj4g3v0450650, Lj4g3v0445420, Lj3g3v1407340, Lj1g3v4752660, Lj1g3v2584610, Lj1g3v3022330, Lj0g3v0020969, Lj5g3v1177030, Lj6g3v0819150, Lj0g3v0147219, Lj2g3v0981470, Lj1g3v1091270, Lj3g3v3085950, Lj0g3v0063279, Lj0g3v0162519, Lj3g3v1876060, Lj3g3v2722480, Lj1g3v4079420, Lj4g3v2788160,
Lj1g3v3557030, Lj0g3v0278609, Lj1g3v0250080, Lj1g3v4753230, Lj2g3v2016210, Lj0g3v0252869, Lj4g3v0770840, Lj5g3v1207860, Lj6g3v1915630, Lj5g3v0108350, Lj1g3v3023570, Lj0g3v0279309, Lj4g3v1090530, Lj1g3v3715180, Lj5g3v0613230, Lj1g3v4079400, Lj0g3v0019679, Lj1g3v4753130, Lj4g3v2214830, Lj2g3v1364650, Lj2g3v1254000, Lj3g3v2809110, Lj0g3v0003509, Lj0g3v0279919, Lj0g3v0002129,
Lj0g3v0283139, Lj3g3v1086220, Lj4g3v0575360, Lj2g3v1550620, Lj1g3v4182260, Lj2g3v1470830, Lj0g3v0126399, Lj0g3v0156189, Lj0g3v0226689, Lj0g3v0010689, Lj1g3v3902490, Lj0g3v0024009, Lj0g3v0088929, Lj0g3v0016809, Lj0g3v0235919, Lj3g3v1131090, Lj6g3v0574990, Lj4g3v0668390, Lj0g3v0089169, Lj1g3v1148640, Lj5g3v0067740, Lj4g3v2366230, Lj5g3v0309130, Lj0g3v0017669, Lj1g3v0052510,
Lj1g3v0037790, Lj0g3v0277669, Lj0g3v0159309, Lj5g3v2179830, Lj2g3v1647780, Lj1g3v2942060, Lj4g3v2215050, Lj0g3v0263969, Lj0g3v0145519, Lj2g3v0660300, Lj1g3v3835760, Lj4g3v2015140, Lj6g3v0014540, Lj0g3v0142789, Lj3g3v1581530, Lj3g3v0755060, Lj4g3v0335820, Lj0g3v0015229, Lj0g3v0227439, Lj1g3v0592090, Lj4g3v1658860, Lj2g3v3319030, Lj4g3v0866430, Lj2g3v0287050, Lj0g3v0042309,
Lj5g3v0791870, Lj4g3v2265240, Lj1g3v4626560, Lj3g3v1132510, Lj0g3v0003419, Lj3g3v2861380, Lj0g3v0211019, Lj0g3v0287459, Lj1g3v1787750, Lj2g3v2101940, Lj2g3v3320840, Lj3g3v1114700, Lj0g3v0056449, Lj4g3v0213550, Lj5g3v1722660, Lj1g3v2692700, Lj0g3v0056199, Lj1g3v1785660, Lj4g3v1720860, Lj3g3v2809370, Lj2g3v2001460, Lj0g3v0001539, Lj3g3v3654520, Lj5g3v2258540, Lj3g3v0754950,
Lj1g3v1548730, Lj6g3v0920920, Lj1g3v4565060, Lj0g3v0114769, Lj0g3v0009179, Lj5g3v1316680, Lj0g3v0157409, Lj4g3v1313780, Lj0g3v0090829, Lj1g3v4579460, Lj0g3v0253919, Lj5g3v0841210, Lj0g3v0222289, Lj1g3v2063270, Lj4g3v1388230, Lj0g3v0103749, Lj2g3v0741760, Lj1g3v0050950, Lj5g3v1015800, Lj4g3v1345700, Lj6g3v1162880, Lj0g3v0082229, Lj2g3v2223010, Lj1g3v2942000, Lj0g3v0128299,
Lj1g3v0411440, Lj1g3v5021010, Lj4g3v1062170, Lj4g3v1223830, Lj4g3v0073540, Lj0g3v0097459, Lj3g3v2309770, Lj4g3v1327690, Lj0g3v0237039, Lj0g3v0140529, Lj0g3v0043879, Lj4g3v1512570, Lj3g3v2921090, Lj3g3v0428410, Lj0g3v0237779, Lj0g3v0018959, Lj2g3v1984460, Lj2g3v3107380, Lj0g3v0270059, Lj2g3v1659430, Lj2g3v2135960, Lj0g3v0136579, Lj1g3v1788100, Lj4g3v2263920, Lj0g3v0175949,
Lj6g3v1093420, Lj5g3v1003320, Lj0g3v0070609, Lj5g3v0962680, Lj0g3v0270909, Lj1g3v2393270, Lj3g3v0787270, Lj0g3v0022989, Lj1g3v4865550, Lj6g3v0673180, Lj1g3v0592070, Lj0g3v0153689, Lj3g3v0718510, Lj6g3v0291920, Lj0g3v0162229, Lj4g3v3113920, Lj5g3v2046000, Lj1g3v1079440, Lj0g3v0119059, Lj4g3v0485940, Lj3g3v1832010, Lj0g3v0210889, Lj2g3v0970440, Lj5g3v2260750, Lj3g3v0290000,
Lj5g3v0616100, Lj0g3v0043689, Lj0g3v0018969, Lj0g3v0061629, Lj2g3v1141890, Lj6g3v0435110, Lj1g3v3443810, Lj1g3v5034870, Lj5g3v1774580, Lj4g3v0877670, Lj3g3v2921050, Lj4g3v2573660, Lj3g3v1770830, Lj0g3v0114719, Lj4g3v1896180, Lj5g3v1693610, Lj0g3v0255449, Lj5g3v2241100, Lj2g3v0694710, Lj0g3v0087809, Lj6g3v1825290, Lj4g3v0680920, Lj3g3v0821470, Lj1g3v4082110, Lj3g3v0336710,
Lj0g3v0016269, Lj0g3v0000229, Lj1g3v4694370, Lj6g3v1966340, Lj4g3v1273700, Lj6g3v0608410, Lj3g3v2318040, Lj4g3v0214120, Lj4g3v1154480, Lj1g3v4727870, Lj0g3v0050509, Lj2g3v1509530, Lj1g3v1527410, Lj0g3v0186419, Lj0g3v0198089, Lj3g3v2484110, Lj6g3v0920360, Lj1g3v4695460, Lj3g3v2723670, Lj5g3v0348750, Lj0g3v0146079, Lj0g3v0225499, Lj1g3v3594960, Lj0g3v0204419, Lj0g3v0136949,
Lj4g3v0770910, Lj5g3v0975580, Lj0g3v0284199, Lj4g3v1399950, Lj4g3v2375040, Lj1g3v0244710, Lj4g3v2754280, Lj0g3v0139179, Lj1g3v4721700, Lj0g3v0021409, Lj4g3v1303730, Lj5g3v0962550, Lj0g3v0160819, Lj1g3v3328620, Lj6g3v0779870, Lj6g3v1049080, Lj2g3v1802020, Lj2g3v3034010, Lj0g3v0002759, Lj5g3v2027240, Lj4g3v0654670, Lj0g3v0037199, Lj2g3v0674850, Lj4g3v0879130, Lj3g3v1953300,
Lj5g3v0747060, Lj3g3v2564450, Lj4g3v1334900, Lj0g3v0280619, Lj0g3v0106339, Lj2g3v1024080, Lj4g3v1235940, Lj6g3v2218780, Lj0g3v0033089, Lj1g3v1526320, Lj1g3v4790850, Lj2g3v0167100, Lj0g3v0013829, Lj0g3v0017319, Lj5g3v1699320, Lj0g3v0007499, Lj3g3v0042060, Lj5g3v2111990, Lj1g3v4288930, Lj5g3v1796890, Lj3g3v2317920, Lj0g3v0019479, Lj6g3v1503520, Lj0g3v0126789, Lj4g3v2249100,
Lj0g3v0207699, Lj0g3v0278899, Lj2g3v2314980, Lj3g3v1297000, Lj4g3v1329150, Lj5g3v1014600, Lj1g3v3750650, Lj6g3v2044660, Lj2g3v0704960, Lj1g3v1525940, Lj2g3v1069370, Lj4g3v0867470, Lj0g3v0140219, Lj1g3v4548970, Lj4g3v0137760, Lj0g3v0069679, Lj0g3v0278629, Lj3g3v0462110, Lj4g3v2215150, Lj0g3v0185749, Lj0g3v0048069, Lj2g3v0661600, Lj0g3v0222669, Lj0g3v0020459, Lj4g3v1559460,
Lj6g3v0716620, Lj2g3v1647880, Lj0g3v0162039, Lj1g3v4753140, Lj3g3v3188550, Lj0g3v0127389, Lj1g3v3441420, Lj0g3v0274759, Lj0g3v0167739, Lj0g3v0101619, Lj2g3v0263890, Lj0g3v0079489, Lj1g3v3981490, Lj1g3v4764620, Lj1g3v2447060, Lj0g3v0123009, Lj0g3v0247349, Lj4g3v2080400, Lj0g3v0042329, Lj2g3v0484930, Lj0g3v0240509, Lj2g3v2184490, Lj1g3v1955060, Lj4g3v1286130, Lj0g3v0043459,
Lj4g3v0120280, Lj1g3v1498450, Lj0g3v0063159, Lj4g3v0015340, Lj0g3v0159999, Lj0g3v0081909, Lj6g3v1966470, Lj2g3v1349320, Lj5g3v1811580, Lj0g3v0102919, Lj0g3v0199359, Lj5g3v0529400, Lj0g3v0005089, Lj3g3v3031050, Lj5g3v0963060, Lj0g3v0258929, Lj4g3v1881360, Lj0g3v0148149, Lj5g3v1697520, Lj4g3v3114080, Lj0g3v0061529, Lj0g3v0109609, Lj5g3v0626650, Lj4g3v0037560, Lj4g3v2785730,
Lj1g3v1362080, Lj0g3v0126569, Lj0g3v0163979, Lj6g3v1549210, Lj0g3v0154529, Lj6g3v1776640, Lj1g3v4435440, Lj0g3v0084939, Lj2g3v0345130, Lj0g3v0076709, Lj5g3v0155470, Lj1g3v2100360, Lj0g3v0057649, Lj5g3v0975280, Lj0g3v0054609, Lj0g3v0064929, Lj5g3v0724730, Lj3g3v0681770, Lj5g3v0529080, Lj1g3v4729310, Lj5g3v0963200, Lj1g3v1134010, Lj0g3v0057189, Lj5g3v0529300, Lj4g3v2603700,
Lj5g3v1003550, Lj0g3v0209259, Lj0g3v0005459, Lj6g3v1077310, Lj5g3v0616160, Lj0g3v0022959, Lj0g3v0080459, Lj0g3v0032509, Lj5g3v1073710, Lj0g3v0232429, Lj4g3v2704760, Lj5g3v1602180, Lj2g3v2338410, Lj6g3v1676430, Lj0g3v0016349, Lj1g3v1479310, Lj0g3v0186919, Lj0g3v0022839, Lj0g3v0024059, Lj6g3v0608270, Lj5g3v0706670, Lj4g3v0189970, Lj4g3v0340670, Lj5g3v2043950, Lj2g3v0000040,
Lj0g3v0074619, Lj2g3v0621130, Lj0g3v0194429, Lj5g3v2238690, Lj5g3v2045570, Lj0g3v0127749, Lj0g3v0028619, Lj2g3v0919470, Lj1g3v1527390, Lj3g3v3056610, Lj1g3v4554480, Lj0g3v0162059, Lj1g3v4753100, Lj1g3v2658230, Lj3g3v0880620, Lj4g3v0654150, Lj6g3v0315180, Lj0g3v0202249, Lj6g3v0367980, Lj0g3v0265329, Lj5g3v0931390, Lj1g3v4551160, Lj3g3v0513000, Lj6g3v0607230, Lj0g3v0277159,
Lj1g3v2597970, Lj0g3v0233919, Lj3g3v0938010, Lj0g3v0174049, Lj2g3v1292130, Lj2g3v0523400, Lj0g3v0026779, Lj1g3v1787990, Lj0g3v0011209, Lj1g3v0911990, Lj0g3v0269799, Lj3g3v2315390, Lj2g3v1728760, Lj6g3v1066050, Lj3g3v0275780, Lj3g3v3638960, Lj2g3v0635610, Lj0g3v0080499, Lj5g3v2243530, Lj2g3v2172960, Lj0g3v0054589, Lj4g3v2265230, Lj2g3v2001820, Lj3g3v1663490, Lj6g3v0842480,
Lj3g3v1642020, Lj6g3v0647530, Lj3g3v3237890, Lj3g3v2515300, Lj4g3v1345710, Lj1g3v0317980, Lj1g3v2096040, Lj5g3v0255510, Lj0g3v0085349, Lj5g3v2179690, Lj1g3v0049860, Lj6g3v0647470, Lj0g3v0159119, Lj0g3v0197849, Lj0g3v0233989, Lj0g3v0061409, Lj6g3v1052410, Lj6g3v0524080, Lj0g3v0104209, Lj0g3v0003519, Lj4g3v2678610, Lj2g3v0044810, Lj1g3v4012800, Lj0g3v0214899, Lj4g3v0867530,
Lj1g3v3904240, Lj1g3v4578440, Lj2g3v2879480, Lj1g3v4694340, Lj0g3v0079459, Lj0g3v0098139, Lj3g3v0630340, Lj0g3v0140889, Lj0g3v0153549, Lj2g3v0078830, Lj1g3v2035100, Lj3g3v1407510, Lj4g3v0633320, Lj6g3v2206920, Lj0g3v0155939, Lj0g3v0188689, Lj1g3v4998350, Lj0g3v0266139, Lj0g3v0013349, Lj4g3v0177650, Lj0g3v0240649, Lj3g3v1473580, Lj0g3v0045289, Lj0g3v0102829, Lj3g3v1015450,
Lj0g3v0266619, Lj1g3v0884410, Lj1g3v3904320, Lj1g3v4528490, Lj0g3v0067059, Lj4g3v0338110, Lj1g3v4830450, Lj1g3v3172190, Lj4g3v1881800, Lj6g3v0072110, Lj2g3v0205740, Lj1g3v0705360, Lj5g3v0508060, Lj0g3v0120759, Lj5g3v0975610, Lj0g3v0228449, Lj0g3v0251299, Lj1g3v2942030, Lj0g3v0048009, Lj5g3v1412970, Lj1g3v4885850, Lj0g3v0058459, Lj3g3v2484070, Lj2g3v0345110, Lj1g3v4419900,
Lj5g3v1176780, Lj1g3v0775670, Lj0g3v0017309, Lj4g3v0149400, Lj4g3v0816840, Lj2g3v1069110, Lj0g3v0276839, Lj3g3v1297190, Lj1g3v4779510, Lj1g3v4225560, Lj1g3v0116410, Lj1g3v2251590, Lj2g3v0146570, Lj0g3v0042639, Lj0g3v0266019, Lj6g3v1065850, Lj4g3v0620090, Lj0g3v0181679, Lj0g3v0109859, Lj3g3v1631810, Lj1g3v3943520, Lj0g3v0035499, Lj1g3v2924190, Lj1g3v2938490, Lj5g3v0998890,
Lj0g3v0194469, Lj5g3v2133790, Lj0g3v0140059, Lj6g3v1126240, Lj4g3v1202210, Lj2g3v0632070, Lj0g3v0234649, Lj0g3v0050489, Lj3g3v0478180, Lj0g3v0014479, Lj3g3v2284470, Lj0g3v0020549, Lj4g3v0816850, Lj2g3v0025930, Lj0g3v0179769, Lj1g3v3835810, Lj0g3v0028659, Lj5g3v0712250, Lj2g3v1034610, Lj2g3v2087870, Lj3g3v2443200, Lj3g3v0950750, Lj0g3v0022179, Lj6g3v2218770, Lj5g3v2288680,
Lj2g3v1389170, Lj0g3v0166159, Lj0g3v0174709, Lj0g3v0002439, Lj1g3v2372360, Lj1g3v0984110, Lj6g3v0217040, Lj5g3v1014800, Lj2g3v0345090, Lj5g3v1004390, Lj0g3v0170039, Lj2g3v2471490, Lj6g3v1382210, Lj4g3v1881970, Lj2g3v1659550, Lj0g3v0075259, Lj0g3v0146389, Lj3g3v2811140, Lj3g3v0741510, Lj0g3v0110949, Lj3g3v1410700, Lj3g3v1204580, Lj0g3v0280089, Lj5g3v0308960, Lj0g3v0284879,
Lj0g3v0067259, Lj4g3v2400860, Lj0g3v0010949, Lj2g3v0635460, Lj0g3v0243119, Lj3g3v2442100, Lj5g3v1207870, Lj0g3v0114349, Lj4g3v3014580, Lj6g3v1104940, Lj4g3v2729300, Lj0g3v0127679, Lj4g3v2406420, Lj6g3v1812040, Lj1g3v3642070, Lj6g3v0028880, Lj3g3v0824650, Lj1g3v2082100, Lj0g3v0206559, Lj5g3v2266340, Lj4g3v0450590, Lj0g3v0169689, Lj6g3v0927330, Lj5g3v0540110, Lj0g3v0217819,
Lj0g3v0060989, Lj0g3v0090909, Lj0g3v0217649, Lj0g3v0075919, Lj0g3v0156869, Lj4g3v1897830, Lj1g3v4139420, Lj6g3v0857790, Lj0g3v0110299, Lj0g3v0285059, Lj1g3v2268340, Lj3g3v0439780, Lj0g3v0109039, Lj2g3v3337440, Lj1g3v1787950, Lj4g3v1141730, Lj2g3v2088400, Lj2g3v1483010, Lj0g3v0263179, Lj4g3v3015250, Lj0g3v0124539, Lj1g3v2581060, Lj4g3v1881000, Lj0g3v0157489, Lj0g3v0179289,
Lj0g3v0282739, Lj2g3v0743230, Lj2g3v2876150, Lj0g3v0071129, Lj2g3v1966730, Lj1g3v0409010, Lj2g3v0694520, Lj6g3v1177320, Lj5g3v1872990, Lj0g3v0083089, Lj2g3v0436630, Lj1g3v3608370, Lj3g3v0719900, Lj0g3v0070829, Lj0g3v0161059, Lj0g3v0217039, Lj0g3v0159069, Lj1g3v0579430, Lj1g3v3858550, Lj1g3v1222440, Lj5g3v0868290, Lj1g3v0606250, Lj2g3v2974770, Lj3g3v1631910, Lj4g3v0450920,
Lj5g3v0963140, Lj3g3v1062580, Lj0g3v0280449, Lj0g3v0226569, Lj1g3v1243790, Lj4g3v0654580, Lj4g3v0732800, Lj4g3v1333060, Lj3g3v0424070, Lj0g3v0032689, Lj2g3v1647940, Lj0g3v0012079, Lj3g3v2735070, Lj3g3v2693140, Lj4g3v1315010, Lj0g3v0086929, Lj1g3v0113000, Lj0g3v0098169, Lj4g3v0758180, Lj0g3v0022669, Lj2g3v0636290, Lj4g3v3002410, Lj3g3v0950380, Lj2g3v3209580, Lj2g3v0636270,
Lj1g3v2482370, Lj1g3v3834130, Lj5g3v0975930, Lj5g3v1960140, Lj6g3v0776020, Lj6g3v1946200, Lj4g3v0758190, Lj0g3v0246199, Lj0g3v0042819, Lj0g3v0268079, Lj2g3v2001770, Lj1g3v3103810, Lj0g3v0175679, Lj1g3v4998320, Lj0g3v0191369, Lj1g3v1183380, Lj2g3v2001570, Lj0g3v0147399, Lj0g3v0038229, Lj2g3v3224230, Lj1g3v4139360, Lj3g3v1261030, Lj2g3v1877720, Lj0g3v0156469, Lj2g3v0621430,
Lj0g3v0068819, Lj6g3v2274870, Lj5g3v0855860, Lj5g3v0710870, Lj4g3v2081480, Lj0g3v0111169, Lj6g3v0959360, Lj1g3v4404340, Lj0g3v0235199, Lj0g3v0037289, Lj1g3v0244420, Lj0g3v0244519, Lj4g3v2364130, Lj0g3v0023979, Lj6g3v1355440, Lj0g3v0213189, Lj1g3v0811900, Lj0g3v0182389, Lj5g3v0962640, Lj5g3v0838850, Lj0g3v0080749, Lj2g3v0635200, Lj1g3v4276570, Lj0g3v0094749, Lj0g3v0198559,
Lj1g3v2581100, Lj1g3v0244510, Lj2g3v1802030, Lj3g3v0129320, Lj2g3v2771170, Lj0g3v0254329, Lj1g3v2626110, Lj3g3v1953540, Lj3g3v2907330, Lj1g3v4215500, Lj1g3v4528720, Lj1g3v0385430, Lj0g3v0057419, Lj0g3v0151819, Lj1g3v4483750, Lj0g3v0285719, Lj1g3v4752510, Lj0g3v0109319, Lj3g3v3362000, Lj0g3v0102269, Lj5g3v0890590, Lj1g3v4919990, Lj4g3v2140230, Lj1g3v4446950, Lj4g3v0708660,
Lj0g3v0276569, Lj2g3v2659350, Lj0g3v0115569, Lj0g3v0237489, Lj2g3v1019790, Lj0g3v0055859, Lj1g3v3368860, Lj5g3v0767270, Lj3g3v0461790, Lj1g3v3023560, Lj2g3v3022880, Lj5g3v2099750, Lj5g3v1208440, Lj4g3v0450680, Lj1g3v0984240, Lj0g3v0154079, Lj2g3v1338860, Lj3g3v1855580, Lj0g3v0189639, Lj4g3v0095140, Lj0g3v0231519, Lj0g3v0143709, Lj3g3v0461010, Lj1g3v0162580, Lj1g3v0050940,
Lj0g3v0246269, Lj1g3v3643280, Lj0g3v0257319, Lj0g3v0265259, Lj0g3v0184569, Lj3g3v2949670, Lj1g3v1318340, Lj2g3v1403740, Lj3g3v1760420, Lj3g3v2481990, Lj3g3v3132880, Lj0g3v0198019, Lj6g3v0390110, Lj5g3v0296090, Lj0g3v0288119, Lj6g3v1077350, Lj0g3v0250889, Lj2g3v3105990, Lj0g3v0255059, Lj3g3v2576930, Lj0g3v0249309, Lj0g3v0048849, Lj0g3v0060409, Lj0g3v0195489, Lj0g3v0180049,
Lj0g3v0080079, Lj3g3v1101760, Lj0g3v0058499, Lj3g3v3337610, Lj4g3v0654210, Lj1g3v3891770, Lj2g3v1377640, Lj4g3v1389020, Lj0g3v0246189, Lj0g3v0127299, Lj0g3v0261599, Lj5g3v2258330, Lj0g3v0167579, Lj3g3v3375970, Lj1g3v3328830, Lj0g3v0255229, Lj1g3v3329160, Lj1g3v1676630, Lj1g3v1290520, Lj1g3v1931330, Lj6g3v2287380, Lj5g3v2234500, Lj1g3v2143340, Lj5g3v0746920, Lj0g3v0150279,
Lj0g3v0157139, Lj1g3v2534900, Lj0g3v0240309, Lj6g3v2193410, Lj6g3v0551660, Lj1g3v0037740, Lj0g3v0169199, Lj0g3v0284189, Lj0g3v0059339, Lj5g3v2027210, Lj0g3v0032149, Lj0g3v0210999, Lj5g3v1117190, Lj5g3v2167310, Lj3g3v3639200, Lj2g3v1200030, Lj3g3v2401880, Lj1g3v0705420, Lj0g3v0215839, Lj1g3v4515900, Lj0g3v0005339, Lj4g3v1202060, Lj3g3v0139450, Lj0g3v0198599, Lj3g3v2948650,
Lj0g3v0156969, Lj5g3v0406130, Lj0g3v0208099, Lj4g3v0336620, Lj4g3v1151860, Lj0g3v0122709, Lj1g3v0244370, Lj4g3v0462740, Lj3g3v2838520, Lj1g3v3382520, Lj1g3v1720030, Lj1g3v4579480, Lj5g3v0712320, Lj0g3v0028569, Lj1g3v2036350, Lj0g3v0282419, Lj0g3v0089749, Lj0g3v0042709, Lj2g3v1647770, Lj1g3v1786110, Lj0g3v0131969, Lj5g3v0109820, Lj3g3v0290240, Lj0g3v0018519, Lj1g3v0786020,
Lj4g3v2915440, Lj4g3v1273840, Lj1g3v4419860, Lj0g3v0074909, Lj4g3v3099230, Lj0g3v0065799, Lj0g3v0246589, Lj0g3v0048429, Lj5g3v0108480, Lj6g3v1239540, Lj4g3v0462420, Lj3g3v2318140, Lj0g3v0045299, Lj2g3v1090810, Lj1g3v3833980, Lj0g3v0147699, Lj1g3v1074620, Lj2g3v1989180, Lj0g3v0206829, Lj5g3v1004100, Lj5g3v1206600, Lj2g3v0301190, Lj0g3v0177839, Lj0g3v0054419, Lj0g3v0045559,
Lj4g3v1286150, Lj0g3v0107659, Lj2g3v1468520, Lj0g3v0277859, Lj0g3v0154049, Lj0g3v0185419, Lj5g3v2183650, Lj0g3v0283229, Lj5g3v0391460, Lj0g3v0086279, Lj1g3v2253660, Lj6g3v0776130, Lj0g3v0011189, Lj5g3v0529290, Lj0g3v0187059, Lj1g3v2419710, Lj0g3v0026869, Lj5g3v0322410, Lj1g3v3716230, Lj3g3v2210380, Lj1g3v4753110, Lj0g3v0002669, Lj3g3v3016580, Lj3g3v1131100, Lj1g3v3268850,
Lj6g3v1302970, Lj6g3v1094770, Lj4g3v2400680, Lj3g3v2317910, Lj4g3v0450270, Lj5g3v0196850, Lj1g3v5062470, Lj0g3v0178949, Lj5g3v0290660, Lj5g3v1808060, Lj0g3v0007139, Lj2g3v2001410, Lj4g3v0151560.2, Lj3g3v3376200, Lj4g3v0483940, Lj4g3v0620110, Lj1g3v1386900, Lj0g3v0153659, Lj1g3v2097260, Lj1g3v3023580, Lj0g3v0114579, Lj0g3v0231989, Lj3g3v1340290, Lj2g3v3260050, Lj5g3v0391170,
Lj0g3v0058859, Lj0g3v0056439, Lj2g3v1968450, Lj0g3v0008089, Lj4g3v2141360, Lj3g3v1293360, Lj0g3v0227079, Lj3g3v0428660, Lj0g3v0023269, Lj4g3v3114810, Lj4g3v0793280, Lj1g3v3028280, Lj0g3v0002959, Lj0g3v0169229, Lj4g3v0450670, Lj1g3v2627450, Lj0g3v0200399, Lj5g3v0691270, Lj1g3v4955170, Lj0g3v0049679, Lj2g3v1182840, Lj0g3v0144849, Lj0g3v0033739, Lj0g3v0237179, Lj1g3v0414820,
Lj2g3v1022670, Lj0g3v0226219, Lj1g3v0640810, Lj5g3v0068790, Lj0g3v0199959, Lj4g3v3014690, Lj0g3v0243249, Lj1g3v0579770, Lj0g3v0200439, Lj3g3v0397190, Lj0g3v0136329, Lj6g3v0000060, Lj0g3v0000359, Lj0g3v0111139, Lj0g3v0113049, Lj5g3v0403750, Lj0g3v0180429, Lj1g3v4807710, Lj0g3v0123569, Lj5g3v1117120, Lj1g3v1638650, Lj6g3v1018250, Lj4g3v2949950, Lj6g3v0817950, Lj0g3v0007929,
Lj1g3v0414610, Lj0g3v0022019, Lj6g3v0927680, Lj2g3v0621720, Lj5g3v0890580, Lj0g3v0198469, Lj1g3v2809280, Lj5g3v0962730, Lj1g3v0295840, Lj0g3v0248029, Lj1g3v0465590, Lj1g3v0318420, Lj4g3v0120010, Lj3g3v2575760, Lj1g3v3116340, Lj0g3v0266909, Lj4g3v1388440, Lj5g3v0841320, Lj0g3v0184999, Lj4g3v0485390, Lj0g3v0168939, Lj0g3v0192889, Lj5g3v0670110, Lj4g3v2785780, Lj1g3v0765610,
Lj0g3v0020099, Lj5g3v2045700, Lj3g3v1393750, Lj1g3v0593240, Lj0g3v0036989, Lj1g3v3232380, Lj0g3v0040669, Lj6g3v1093340, Lj2g3v1561940, Lj4g3v2023980, Lj2g3v3339020, Lj0g3v0287069, Lj0g3v0206159, Lj4g3v1880850, Lj6g3v1028720, Lj3g3v1642080, Lj0g3v0067759, Lj0g3v0120449, Lj1g3v1077850, Lj5g3v1903690, Lj2g3v1349340, Lj0g3v0018929, Lj3g3v2236900, Lj3g3v0397290, Lj5g3v1585210,
Lj2g3v2001390, Lj0g3v0091079, Lj0g3v0244309, Lj0g3v0271239, Lj6g3v1463950, Lj1g3v0672350, Lj3g3v0370480, Lj0g3v0072879, Lj5g3v1602340, Lj0g3v0160019, Lj3g3v1297030, Lj4g3v0575050, Lj3g3v2320620, Lj3g3v2247100, Lj4g3v1034170, Lj1g3v1183560, Lj4g3v2603660, Lj4g3v2917670, Lj2g3v3341840, Lj6g3v1067110, Lj0g3v0258489, Lj3g3v0797320, Lj1g3v4012610, Lj0g3v0009319, Lj3g3v3639020,
Lj4g3v2215390, Lj5g3v1401630, Lj4g3v0336880, Lj6g3v0540620, Lj1g3v2431860, Lj0g3v0132169, Lj0g3v0169269, Lj0g3v0076429, Lj0g3v0256039, Lj0g3v0026859, Lj0g3v0050059, Lj0g3v0083449, Lj0g3v0098509, Lj0g3v0005009, Lj0g3v0216279, Lj3g3v1957890, Lj0g3v0188079, Lj2g3v1979710, Lj5g3v1615820, Lj2g3v1131800, Lj1g3v4763940, Lj1g3v2942020, Lj3g3v0965750, Lj0g3v0056429, Lj5g3v1602050,
Lj0g3v0106259, Lj0g3v0261519, Lj1g3v2011900, Lj0g3v0126469, Lj0g3v0221169, Lj0g3v0102779, Lj3g3v3006200, Lj3g3v3033150, Lj2g3v0077680, Lj0g3v0048479, Lj4g3v1261370, Lj1g3v2608090, Lj0g3v0047279, Lj0g3v0099669, Lj1g3v4141680, Lj0g3v0114709, Lj0g3v0259499, Lj4g3v2618310, Lj3g3v1075060, Lj0g3v0220769, Lj5g3v1953040, Lj0g3v0199889, Lj1g3v4729180, Lj0g3v0208179, Lj1g3v2110440,
Lj0g3v0039329, Lj0g3v0075219, Lj0g3v0072919, Lj0g3v0217179, Lj0g3v0055489, Lj0g3v0113439, Lj5g3v2288540, Lj6g3v1211840, Lj0g3v0245499, Lj0g3v0148609, Lj6g3v1093290, Lj0g3v0178239, Lj0g3v0010879, Lj2g3v1468240, Lj2g3v1024070, Lj3g3v0966720, Lj1g3v0116480, Lj1g3v4287690, Lj0g3v0042129, Lj0g3v0153669, Lj1g3v3948190, Lj0g3v0146459, Lj0g3v0226469, Lj1g3v1300570, Lj0g3v0068409,
Lj0g3v0231439, Lj0g3v0276749, Lj0g3v0182019, Lj0g3v0109669, Lj2g3v0402980, Lj0g3v0221019, Lj4g3v1108080, Lj1g3v5034530, Lj0g3v0201329, Lj0g3v0096889, Lj0g3v0050659, Lj1g3v2125950, Lj1g3v3834190, Lj4g3v0299440, Lj2g3v0855390, Lj0g3v0043159, Lj3g3v2027310, Lj4g3v1345750, Lj2g3v1192900, Lj2g3v1612070, Lj1g3v4931110, Lj5g3v2154990, Lj4g3v2731570, Lj0g3v0006219, Lj4g3v1388810,
Lj5g3v2179890, Lj0g3v0172209, Lj2g3v1105150, Lj4g3v0336830, Lj4g3v2573790, Lj5g3v2179900, Lj6g3v1691350, Lj0g3v0174939, Lj0g3v0006869, Lj0g3v0268439, Lj3g3v1876220, Lj0g3v0068219, Lj3g3v0290490, Lj1g3v4450500, Lj1g3v0410090, Lj3g3v2286550, Lj3g3v2850080, Lj4g3v3114540, Lj0g3v0220139, Lj0g3v0146619, Lj4g3v2860610, Lj1g3v4753160, Lj3g3v1128880, Lj0g3v0125009, Lj3g3v2316670,
Lj0g3v0021609, Lj5g3v1498070, Lj6g3v0435090, Lj0g3v0124859, Lj5g3v0963090, Lj0g3v0174829, Lj1g3v2036540, Lj1g3v3441330, Lj0g3v0263989, Lj3g3v3752330, Lj0g3v0103919, Lj2g3v1647930, Lj1g3v4515560, Lj1g3v4118220.3, Lj4g3v1330180, Lj3g3v1130070, Lj2g3v2103070, Lj6g3v2275170, Lj0g3v0168969, Lj6g3v1334260, Lj0g3v0242069, Lj3g3v0420630, Lj0g3v0082649, Lj0g3v0049539, Lj3g3v0742550,
Lj3g3v0937900, Lj0g3v0114529, Lj1g3v1914970, Lj0g3v0026789, Lj1g3v2065450, Lj1g3v3768300, Lj6g3v0727680, Lj2g3v2675950, Lj4g3v3114350, Lj1g3v2659320, Lj4g3v0484850, Lj0g3v0103609, Lj2g3v1277560, Lj4g3v1683180, Lj1g3v3313170, Lj0g3v0172379, Lj0g3v0099629, Lj0g3v0209789, Lj3g3v1876080, Lj1g3v4407610, Lj2g3v1034750, Lj2g3v0778470, Lj2g3v0632660, Lj2g3v0912020, Lj4g3v2704750,
Lj3g3v2054390, Lj0g3v0043429, Lj2g3v0604380, Lj4g3v1898860, Lj2g3v3319020, Lj1g3v3690350, Lj0g3v0282109, Lj2g3v1778740, Lj0g3v0235029, Lj4g3v2191440, Lj0g3v0212999, Lj0g3v0032209, Lj6g3v0760230, Lj0g3v0155729, Lj0g3v0150309, Lj0g3v0016939, Lj4g3v2313640, Lj4g3v2267600, Lj2g3v1068830, Lj3g3v3375990, Lj0g3v0094339, Lj1g3v4912160, Lj2g3v1729010, Lj1g3v3580340, Lj0g3v0242939,
Lj0g3v0070889, Lj0g3v0144449, Lj0g3v0016819, Lj2g3v1014130, Lj0g3v0048109, Lj0g3v0160469, Lj4g3v0073500, Lj1g3v5062590, Lj0g3v0155159, Lj3g3v2634540, Lj4g3v1334690, Lj0g3v0269349, Lj0g3v0044149, Lj3g3v2886950, Lj2g3v1670780, Lj1g3v3024070, Lj0g3v0178039, Lj4g3v2928710, Lj0g3v0274089, Lj4g3v0879120, Lj0g3v0265019, Lj2g3v0088990, Lj1g3v4139590, Lj1g3v4959940, Lj1g3v0049870,
Lj5g3v0962330, Lj0g3v0068929, Lj2g3v0636400, Lj2g3v1024280, Lj1g3v2294910, Lj1g3v1290410, Lj1g3v5035070, Lj0g3v0016339, Lj1g3v2808100, Lj0g3v0286689, Lj0g3v0170969, Lj1g3v4565080, Lj2g3v2001430, Lj0g3v0235439, Lj2g3v1119560, Lj4g3v1720870, Lj5g3v2151520, Lj3g3v2928410, Lj1g3v2942040, Lj4g3v2215440, Lj3g3v2315310, Lj0g3v0226639, Lj1g3v4752700, Lj4g3v0299420, Lj1g3v1207800,
Lj3g3v2737570, Lj0g3v0006889, Lj3g3v1517410, Lj0g3v0101849, Lj5g3v1530040, Lj5g3v1602190, Lj1g3v1481780, Lj3g3v2693340, Lj1g3v2001820, Lj0g3v0093899, Lj2g3v2088150, Lj3g3v2693330, Lj1g3v0828070, Lj0g3v0083859, Lj5g3v2241140, Lj2g3v2002030, Lj5g3v1004280, Lj1g3v2941870, Lj0g3v0229289, Lj0g3v0118749, Lj2g3v0251130, Lj6g3v0469660, Lj3g3v1407390, Lj1g3v1648820, Lj3g3v0950770,
Lj0g3v0100829, Lj0g3v0096529, Lj0g3v0064489, Lj0g3v0120139, Lj0g3v0213259, Lj4g3v2436030, Lj6g3v0433850, Lj0g3v0077109, Lj0g3v0081169, Lj0g3v0179039, Lj6g3v1302900, Lj3g3v0014410, Lj0g3v0169769, Lj0g3v0040899, Lj4g3v1572800, Lj2g3v0632220, Lj0g3v0169809, Lj0g3v0099979, Lj2g3v1368180, Lj1g3v4554620, Lj0g3v0198269, Lj4g3v2917570, Lj4g3v0120270, Lj3g3v0488260, Lj0g3v0002609,
Lj2g3v1402730, Lj2g3v0522190, Lj0g3v0141059, Lj5g3v0528760, Lj0g3v0090149, Lj0g3v0221979, Lj1g3v4848440, Lj2g3v0146550, Lj0g3v0157229, Lj1g3v0526520, Lj6g3v1689490, Lj1g3v4779500, Lj4g3v0758030, Lj6g3v1693530, Lj4g3v2754350, Lj2g3v1695210, Lj0g3v0008729, Lj3g3v3032110, Lj6g3v1932840, Lj1g3v1222330, Lj6g3v1693490, Lj1g3v4680350, Lj1g3v0095070, Lj0g3v0207849, Lj1g3v2941920,
Lj2g3v0533560, Lj3g3v0527350, Lj0g3v0199389, Lj0g3v0098349, Lj0g3v0193639, Lj1g3v0526530, Lj1g3v3330240, Lj1g3v0715620, Lj0g3v0123619, Lj0g3v0284789, Lj0g3v0059999, Lj2g3v3151910, Lj0g3v0264389, Lj0g3v0266649, Lj4g3v1073790, Lj2g3v1468560, Lj5g3v0529250, Lj0g3v0176759, Lj0g3v0033819, Lj4g3v1327680, Lj0g3v0122439, Lj2g3v0308650, Lj1g3v1786300, Lj0g3v0250069, Lj1g3v0524380,
Lj6g3v0468400, Lj3g3v0950670, Lj0g3v0076509, Lj1g3v1182040, Lj0g3v0039319, Lj2g3v1455070, Lj3g3v1114720, Lj0g3v0119469, Lj0g3v0284619, Lj4g3v2824390, Lj5g3v1699050, Lj1g3v0414780, Lj0g3v0253269, Lj1g3v0027690, Lj4g3v1920950, Lj4g3v1971940, Lj4g3v2742690, Lj0g3v0145289, Lj2g3v0088980, Lj0g3v0055029, Lj0g3v0044159, Lj1g3v2096200, Lj0g3v0049379, Lj0g3v0139189, Lj0g3v0200549,
Lj3g3v0460980, Lj0g3v0185329, Lj4g3v3099240, Lj4g3v1219430, Lj0g3v0249229, Lj1g3v1318150, Lj3g3v2027040, Lj6g3v0927350, Lj0g3v0247389, Lj0g3v0058879, Lj0g3v0143749, Lj3g3v1993820, Lj6g3v0437190, Lj1g3v0450090, Lj4g3v0286100, Lj3g3v3006290, Lj3g3v0429240, Lj6g3v1392530, Lj2g3v2256280, Lj0g3v0157659, Lj2g3v2856070, Lj2g3v1985230, Lj1g3v4696560, Lj3g3v0948950, Lj6g3v1463960,
Lj2g3v1984560, Lj0g3v0187929, Lj3g3v0429400, Lj0g3v0026899
